Organism: Cenchrus purpureus
Source: MapMan bin assignment (PLAZA 5.0)

Component SecA1 (2):
GWHGAORA042202, GWHGAORA032811

Component SecY1 (3):
GWHGAORA012488 GWHGAORA012491 GWHGAORA036218

Component SecE1 (1):
GWHGAORA023505

MapMan bin: Protein translocation > chloroplast > thylakoid membrane Sec1 translocation system
Identifier: 23.1.5
Parent bin: Protein translocation > chloroplast
Child terms with annotated genes: Protein translocation > chloroplast > thylakoid membrane Sec1 translocation system > component SecA1 (2); Protein translocation > chloroplast > thylakoid membrane Sec1 translocation system > component SecY1 (3); Protein translocation > chloroplast > thylakoid membrane Sec1 translocation system > component SecE1 (1)
